# Proteasome - Haloplanus aerogenes
KEGG pathway haer03050
Organism: Haloplanus aerogenes (Prokaryotes > Archaea > Methanobacteriota > Haloplanus)
Projected from a reference pathway through KEGG orthologs, so not all of it need apply to this organism.
Class: Genetic Information Processing > Folding, sorting and degradation

[Genes]
DU502_05550: AAA family ATPase [K03420]
DU502_02815: AAA family ATPase [K03420]
psmA (DU502_09450): archaeal proteasome endopeptidase complex subunit alpha [K03432; EC 3.4.25.1]
DU502_17055: 20S proteasome subunit A/B [K03433; EC 3.4.25.1]
psmB (DU502_10860): archaeal proteasome endopeptidase complex subunit beta [K03433; EC 3.4.25.1]
